Lipoprotein biosynthesis (signal peptide cleavage) in Echinicola soli

Class: Protein modification. Proteins placed by automatic annotation (unreviewed entries).

Other members. Genes: lspA (FKX85_05605, A0A514CFC6)
